MapMan bin: Cell cycle organisation > mitosis and meiosis > sister chromatid separation > cohesin regulator complex > component SMC3/TTN7
Species: Glycine max
Database: MapMan bin assignment (PLAZA 5.0)
Identifier: 13.3.4.1.2
Parent bin: Cell cycle organisation > mitosis and meiosis > sister chromatid separation > cohesin regulator complex

Genes assigned to this bin (2):
- LOC100779503 (structural maintenance of chromosomes protein 3)
- LOC100810448 (structural maintenance of chromosomes protein 3)
